S-adenosyl-L-methionine biosynthesis in Darwinula stevensoni

Class: Amino-acid biosynthesis. Proteins placed by automatic annotation (unreviewed entries).

Sub-pathway: S-adenosyl-L-methionine from L-methionine
Step 1 of 1: methionine adenosyltransferase (EC 2.5.1.6). Genes: DSTB1V02_LOCUS7778 (A0A7R8XIR6)
  L-methionine + ATP + H2O = S-adenosyl-L-methionine + phosphate + diphosphate [RHEA:21080]

Not placed at a step:
Member: glucose-1-phosphate thymidylyltransferase (EC 2.7.7.24). Genes: DSTB1V02_LOCUS11986 (A0A7R9FRH5)
  dTTP + alpha-D-glucose 1-phosphate + H(+) = dTDP-alpha-D-glucose + diphosphate [RHEA:15225]
Other members. Genes: DSTB1V02_LOCUS9557 (A0A7R9A944)
